# Pathogenic Escherichia coli infection - Edwardsiella piscicida EIB202
KEGG pathway etr05130
Organism: Edwardsiella piscicida EIB202 (Prokaryotes > Bacteria > Enterobacteria > Edwardsiella)
Genes are placed on KEGG's reference pathway by orthology. The organism may not use every step.
Class: Human Diseases > Infectious disease: bacterial

Enteropathogenic E. coli (EPEC) and enterohemorrhagic E. coli (EHEC) are closely related pathogenic strains of Escherichia coli. The hallmark of EPEC/EHEC infections is induction of attaching and effacing (A/E) lesions that damage intestinal epithelial cells. The capacity to form A/E lesions is encoded mainly by the locus of enterocyte effacement (LEE) pathogenicity island. Tir, Map, EspF, EspG are known LEE-encoded effector proteins secreted via the type III secretion system, which is also LEE-encoded, into the host cell. EPEC and EHEC Tir's link the extracellular bacterium to the cell cytoskeleton. Map and EspF are involved in mitochondrion membrane permeabilization. EspG interacts with tubulins and stimulates microtubule destabilization. LEE-encoded adhesin or intimin (Eae) is exported via the general secretory pathway to the periplasm, where it is inserted into the outer membrane. In addition to Tir, two potential host cell-carried intimin receptors, beta1 integrin (ITGB1) and nucleolin (NCL), have so far been identified. The distinguishing feature of EHEC is the elaboration of Shiga-like toxin (Stx). Stx cleaves ribosomal RNA, thereby disrupting protein synthesis and killing the intoxicated epithelial or endothelial cells.

Genes
- gapA (ETAE_1483): glyceraldehyde-3-phosphate dehydrogenase [K00134; EC 1.2.1.12]
- esaG (ETAE_0860): putative type III secretion system needle protein [K03221]
